Cell wall organisation > Casparian strip formation
Secale cereale, MapMan bin assignment (PLAZA 5.0)

Identifier: 21.10
Parent bin: Cell wall organisation
Child terms with annotated genes: Cell wall organisation > Casparian strip formation > regulatory protein (MYB36) (3); Cell wall organisation > Casparian strip formation > lignin polymerization scaffold protein (CASP) (2)

Cell wall organisation > Casparian strip formation > regulatory protein (MYB36) (3):
- GWHGASIY003572
- GWHGASIY003341
- GWHGASIY003330

Cell wall organisation > Casparian strip formation > lignin polymerization scaffold protein (CASP) (2):
GWHGASIY039622 GWHGASIY009900
